Pathway: Pyruvate metabolism - Tenacibaculum jejuense
KEGG pathway tje00620
Organism: Tenacibaculum jejuense (Prokaryotes > Bacteria > Bacteroidota > Tenacibaculum)
Derived from the reference map by orthology, which does not show that the pathway is active here.
Class: Metabolism > Carbohydrate metabolism

Pyruvate oxidation, pyruvate => acetyl-CoA (module M00307, complete in this genome):
Step 1: Pyruvate + Thiamin diphosphate => 2-(alpha-Hydroxyethyl)thiamine diphosphate. Pyruvate + Thiamin diphosphate <=> 2-(alpha-Hydroxyethyl)thiamine diphosphate + CO2 (R00014, EC 1.2.4.1). Catalysed by pyruvate dehydrogenase E1 component subunit alpha: pdhA (TJEJU_3332); pyruvate dehydrogenase E1 component subunit beta: pdhB (TJEJU_0845).
Step 2: 2-(alpha-Hydroxyethyl)thiamine diphosphate + Enzyme N6-(lipoyl)lysine <=> [Dihydrolipoyllysine-residue acetyltransferase] S-acetyldihydrolipoyllysine + Thiamin diphosphate (R03270, EC 1.2.4.1). Catalysed by pyruvate dehydrogenase E1 component subunit alpha: pdhA; pyruvate dehydrogenase E1 component subunit beta: pdhB.
Step 3: [Dihydrolipoyllysine-residue acetyltransferase] S-acetyldihydrolipoyllysine <=> Acetyl-CoA + Enzyme N6-(dihydrolipoyl)lysine. Acetyl-CoA + Enzyme N6-(dihydrolipoyl)lysine <=> CoA + [Dihydrolipoyllysine-residue acetyltransferase] S-acetyldihydrolipoyllysine (R02569, EC 2.3.1.12). Catalysed by pyruvate dehydrogenase E2 component (dihydrolipoyllysine-residue acetyltransferase): pdhC (TJEJU_3333).
Alternative to steps 1-3: Pyruvate => Acetyl-CoA. Pyruvate + CoA + NAD+ <=> Acetyl-CoA + CO2 + NADH + H+ (R00209, EC 1.2.1.104). Catalysed by pyruvate dehydrogenase E1 component subunit alpha: pdhA; pyruvate dehydrogenase E1 component subunit beta: pdhB; dihydrolipoyl dehydrogenase: lpdA2 (TJEJU_1768), lpdA1 (TJEJU_3501); pyruvate dehydrogenase E2 component (dihydrolipoyllysine-residue acetyltransferase): pdhC.
Step 4: Enzyme N6-(dihydrolipoyl)lysine <=> Enzyme N6-(lipoyl)lysine. Enzyme N6-(dihydrolipoyl)lysine + NAD+ <=> Enzyme N6-(lipoyl)lysine + NADH + H+ (R07618, EC 1.8.1.4). Catalysed by dihydrolipoyl dehydrogenase: lpdA2, lpdA1.

Phosphate acetyltransferase-acetate kinase pathway, acetyl-CoA => acetate (module M00579, complete in this genome):
Step 1: Acetyl-CoA <=> Acetyl phosphate. Acetyl-CoA + Orthophosphate <=> CoA + Acetyl phosphate (R00230, EC 2.3.1.8). Catalysed by phosphate acetyltransferase: pta (TJEJU_1109).
Step 2: Acetyl phosphate <=> Acetate. ATP + Acetate <=> ADP + Acetyl phosphate (R00315, EC 2.7.2.1). Catalysed by acetate kinase: ackA (TJEJU_1110).

Further reactions:
(S)-Malate <=> Pyruvate + CO2. (S)-Malate + NADP+ <=> Pyruvate + CO2 + NADPH + H+ (R00216, EC 1.1.1.40). Catalysed by malate dehydrogenase (oxaloacetate-decarboxylating)(NADP+): maeB (TJEJU_3928).
Oxaloacetate <=> (S)-Malate. (S)-Malate + NAD+ <=> Oxaloacetate + NADH + H+ (R00342, EC 1.1.1.37). Catalysed by malate dehydrogenase: mdh (TJEJU_3166).
Phosphoenolpyruvate => Pyruvate. ATP + Pyruvate <=> ADP + Phosphoenolpyruvate (R00200, EC 2.7.1.40). Catalysed by pyruvate kinase: pyk (TJEJU_3864).
Acetate <=> Acetyl adenylate. ATP + Acetate <=> Diphosphate + Acetyl adenylate (R00316, EC 6.2.1.1). Catalysed by acetyl-CoA synthetase: acs (TJEJU_1619).
Acetyl adenylate <=> Acetyl-CoA. Acetyl adenylate + CoA <=> AMP + Acetyl-CoA (R00236, EC 6.2.1.1). Catalysed by acetyl-CoA synthetase: acs.
Acetyl-CoA => Acetoacetyl-CoA. 2 Acetyl-CoA <=> CoA + Acetoacetyl-CoA (R00238, EC 2.3.1.9). Catalysed by acetyl-CoA C-acetyltransferase: thlA (TJEJU_3003).
Acetyl-CoA => (S)-Malate. (S)-Malate + CoA <=> Acetyl-CoA + H2O + Glyoxylate (R00472, EC 2.3.3.9). Catalysed by malate synthase: aceB (TJEJU_1369).
Pyruvate => Oxaloacetate. ATP + Pyruvate + HCO3- <=> ADP + Orthophosphate + Oxaloacetate (R00344, EC 6.4.1.1). Catalysed by pyruvate carboxylase: pyc (TJEJU_1622).
Acetyl-CoA => Malonyl-CoA. ATP + Acetyl-CoA + HCO3- <=> ADP + Orthophosphate + Malonyl-CoA (R00742, EC 6.4.1.2). Catalysed by acetyl-CoA carboxylase, biotin carboxylase subunit: accC (TJEJU_0473); acetyl-CoA carboxylase carboxyl transferase subunit alpha: accA (TJEJU_2638); acetyl-CoA carboxylase carboxyl transferase subunit beta: accD (TJEJU_3703); acetyl-CoA carboxylase biotin carboxyl carrier protein: accB (TJEJU_0474).
Acetyl-CoA => alpha-Isopropylmalate. alpha-Isopropylmalate + CoA <=> Acetyl-CoA + 3-Methyl-2-oxobutanoic acid + H2O (R01213, EC 2.3.3.13). Catalysed by 2-isopropylmalate synthase: leuA (TJEJU_2800).
Oxaloacetate <=> Phosphoenolpyruvate. ATP + Oxaloacetate <=> ADP + Phosphoenolpyruvate + CO2 (R00341, EC 4.1.1.49). Catalysed by phosphoenolpyruvate carboxykinase (ATP): pck (TJEJU_3646).
Phosphoenolpyruvate => Pyruvate. Nucleoside triphosphate + Pyruvate <=> NDP + Phosphoenolpyruvate (R02320, EC 2.7.1.40). Catalysed by pyruvate kinase: pyk.
(S)-Malate <=> Fumarate. (S)-Malate <=> Fumarate + H2O (R01082, EC 4.2.1.2). Catalysed by fumarate hydratase, class II: fumC (TJEJU_1900).
(S)-Malate <=> Oxaloacetate. (S)-Malate + FAD <=> Oxaloacetate + FADH2 (R01257, EC 1.1.5.4). Catalysed by malate dehydrogenase (quinone): mqo (TJEJU_2400).
Acetaldehyde <=> Acetate. Acetaldehyde + NAD+ + H2O <=> Acetate + NADH + H+ (R00710, EC 1.2.1.3). Catalysed by aldehyde dehydrogenase (NAD+): ywdH (TJEJU_0990).
Ethanol <=> Acetaldehyde. Ethanol + NAD+ <=> Acetaldehyde + NADH + H+ (R00754, EC 1.1.1.1). Catalysed by S-(hydroxymethyl)glutathione dehydrogenase / alcohol dehydrogenase: TJEJU_2938.
(R)-Lactaldehyde <=> Methylglyoxal. (R)-Lactaldehyde + NAD+ <=> Methylglyoxal + NADH + H+ (R02527, EC 1.1.1.79). Catalysed by glyoxylate/hydroxypyruvate reductase: TJEJU_0054.
Methylglyoxal => Pyruvate. Methylglyoxal + NAD+ + H2O <=> Pyruvate + NADH + H+ (R00203, EC 1.2.1.22). Catalysed by lactaldehyde dehydrogenase / glycolaldehyde dehydrogenase: TJEJU_2954.
(S)-Lactaldehyde => (S)-Lactate. (S)-Lactaldehyde + NAD+ + H2O <=> (S)-Lactate + NADH + H+ (R01446, EC 1.2.1.22). Catalysed by lactaldehyde dehydrogenase / glycolaldehyde dehydrogenase: TJEJU_2954.

Compounds on the reference map, across all species:
Pyruvate; Acetyl-CoA; Acetate; Oxaloacetate; Succinate; Formate; Thiamin diphosphate; Phosphoenolpyruvate; Malonyl-CoA; Acetaldehyde; Fumarate; (S)-Malate; (S)-Lactate; Acetyl phosphate; (R)-Lactate; Acetoacetyl-CoA; (S)-Lactaldehyde; Ethanol; Methylglyoxal; (R)-Lactaldehyde; (R)-2-Hydroxybutane-1,2,4-tricarboxylate; (R)-2-Ethylmalate; alpha-Isopropylmalate; Acetylenedicarboxylate; (R)-S-Lactoylglutathione; 2-Hydroxyethylenedicarboxylate; 2-(alpha-Hydroxyethyl)thiamine diphosphate; Acetyl adenylate; 2-Propylmalate; Enzyme N6-(lipoyl)lysine; Enzyme N6-(dihydrolipoyl)lysine; [Dihydrolipoyllysine-residue acetyltransferase] S-acetyldihydrolipoyllysine

Modules complete in this genome:
Phosphate acetyltransferase-acetate kinase pathway, acetyl-CoA => acetate (M00579)
Pyruvate oxidation, pyruvate => acetyl-CoA (M00307)

Related pathways:
Glycolysis / Gluconeogenesis; Citrate cycle (TCA cycle); Fatty acid biosynthesis; Alanine, aspartate and glutamate metabolism; Glycine, serine and threonine metabolism; Valine, leucine and isoleucine biosynthesis; Lysine biosynthesis; Glyoxylate and dicarboxylate metabolism; Propanoate metabolism; Butanoate metabolism; Nicotinate and nicotinamide metabolism
